A KEGG organism pathway
Organism: Aspergillus luchuensis (Eukaryotes > Fungi > Ascomycetes > Eurotiomycetes)
Derived from the reference map by orthology, which does not show that the pathway is active here.

Reaction sequence 1
1. L-Glutamate => 4-Aminobutanoate. L-Glutamate <=> 4-Aminobutanoate + CO2 (R00261, EC 4.1.1.15). Catalysed by glutamate decarboxylase: AKAW2_51706S, AKAW2_60270S, AKAW2_10565S.
2. 4-Aminobutanoate <=> Succinate semialdehyde. 4-Aminobutanoate + 2-Oxoglutarate <=> Succinate semialdehyde + L-Glutamate (R01648, EC 2.6.1.19). Catalysed by 4-aminobutyrate aminotransferase / (S)-3-amino-2-methylpropionate transaminase: UGA1 (AKAW2_70890S).
3. Succinate semialdehyde => Succinate. Succinate semialdehyde + NAD+ + H2O <=> Succinate + NADH + H+ (R00713, EC 1.2.1.16). Catalysed by succinate-semialdehyde dehydrogenase / glutarate-semialdehyde dehydrogenase: UGA2 (AKAW2_51290A). Alternatively: Succinate semialdehyde + NADP+ + H2O <=> Succinate + NADPH + H+ (R00714, EC 1.2.1.16, 1.2.1.79). Catalysed by succinate-semialdehyde dehydrogenase / glutarate-semialdehyde dehydrogenase: UGA2.

Reaction sequence 2 (genes listed for only part of it)
1. Acetyl-CoA <=> Acetoacetyl-CoA. 2 Acetyl-CoA <=> CoA + Acetoacetyl-CoA (R00238, EC 2.3.1.9). Catalysed by acetyl-CoA C-acetyltransferase: AKAW2_50735S, ERG10 (AKAW2_70734A).
2. Acetoacetyl-CoA + Acetyl-CoA => (S)-3-Hydroxy-3-methylglutaryl-CoA. (S)-3-Hydroxy-3-methylglutaryl-CoA + CoA <=> Acetyl-CoA + H2O + Acetoacetyl-CoA (R01978, EC 2.3.3.10). Catalysed by hydroxymethylglutaryl-CoA synthase: AKAW2_11773S, ERG13 (AKAW2_21109A).
3. (S)-3-Hydroxy-3-methylglutaryl-CoA => Acetoacetate + Acetyl-CoA. (S)-3-Hydroxy-3-methylglutaryl-CoA <=> Acetyl-CoA + Acetoacetate (R01360, EC 4.1.3.4). Catalysed by hydroxymethylglutaryl-CoA lyase: AKAW2_21228A.
4. Acetoacetate <=> (R)-3-Hydroxybutanoate. Reaction R01361. No gene is listed for this step.
5. From the product of step 3: Acetoacetate => Acetone. Reaction R01366. No gene is listed for this step.

Further reactions
* Acetoacetate <=> Acetoacetyl-CoA. Succinyl-CoA + Acetoacetate <=> Succinate + Acetoacetyl-CoA (R00410, EC 2.8.3.5). Catalysed by 3-oxoacid CoA-transferase: AKAW2_51917S, AKAW2_20216S, AKAW2_20468S.
* Acetoacetate => Acetoacetyl-CoA. ATP + Acetoacetate + CoA <=> AMP + Diphosphate + Acetoacetyl-CoA (R01357, EC 6.2.1.16). Catalysed by acetoacetyl-CoA synthetase: AKAW2_30629S, AKAW2_40174A.
* Pyruvate => (S)-2-Acetolactate. (S)-2-Acetolactate + CO2 <=> 2 Pyruvate (R00226, EC 2.2.1.6). Catalysed by acetolactate synthase I/II/III large subunit: AKAW2_10033A, ILV2 (AKAW2_70357S); acetolactate synthase I/III small subunit: ILV6 (AKAW2_51192A).
* Crotonoyl-CoA <=> (S)-3-Hydroxybutanoyl-CoA. (S)-3-Hydroxybutanoyl-CoA <=> Crotonoyl-CoA + H2O (R03026, EC 4.2.1.17). Catalysed by enoyl-CoA hydratase: AKAW2_21382S.
* (S)-3-Hydroxybutanoyl-CoA <=> Acetoacetyl-CoA. (S)-3-Hydroxybutanoyl-CoA + NAD+ <=> Acetoacetyl-CoA + NADH + H+ (R01975, EC 1.1.1.35). Catalysed by 3-hydroxyacyl-CoA dehydrogenase: AKAW2_50047A, AKAW2_60463A.
* (S)-3-Hydroxybutanoyl-CoA <=> Acetoacetyl-CoA. (S)-3-Hydroxybutanoyl-CoA + NADP+ <=> Acetoacetyl-CoA + NADPH + H+ (R01976, EC 1.1.1.157). Catalysed by 3-hydroxybutyryl-CoA dehydrogenase: AKAW2_40731A.
* 2-Oxoglutarate => 2-Hydroxyglutarate. 2-Hydroxyglutarate + FAD <=> 2-Oxoglutarate + FADH2 (R03534, EC 1.1.99.2). Catalysed by 2-hydroxyglutarate dehydrogenase: AKAW2_20460S.

Compounds on the reference map, across all species
Pyruvate; Acetyl-CoA; L-Glutamate; 2-Oxoglutarate; Succinate; Succinyl-CoA; Fumarate; Methanol; Butanoyl-CoA; Acetoacetate; Acetone; Succinate semialdehyde; Butanoic acid; Acetoacetyl-CoA; 4-Aminobutanoate; (S)-3-Hydroxy-3-methylglutaryl-CoA; (R)-Malate; Diacetyl; (R)-Acetoin; Crotonoyl-CoA; 4-Hydroxybutanoic acid; (R)-3-Hydroxybutanoate; (S)-3-Hydroxybutanoyl-CoA; Maleic acid; Butanal; (S)-Acetoin; Propan-2-ol; Vinylacetyl-CoA; Glutaconyl-1-CoA; Butanoylphosphate; 2-Hydroxyglutarate; (R,R)-Butane-2,3-diol; (S,S)-Butane-2,3-diol; 2-Hydroxyglutaryl-CoA; (R)-3-Hydroxybutanoyl-CoA; (R)-3-((R)-3-Hydroxybutanoyloxy)butanoate; (S)-2-Acetolactate; 1-Butanol; Poly-beta-hydroxybutyrate; 3-Butynoate; 3-Butyn-1-al; 3-Butyn-1-ol; 4-Hydroxybutyryl-CoA; Methyl acetate; meso-2,3-Butanediol; Propane; Butane

Name of this pathway: Butanoate metabolism - Aspergillus luchuensis
KEGG pathway aluc00650
Class: Metabolism > Carbohydrate metabolism

Modules complete in this genome
* GABA (gamma-Aminobutyrate) shunt (M00027)

Related pathways
* Glycolysis / Gluconeogenesis; Citrate cycle (TCA cycle); Alanine, aspartate and glutamate metabolism; Arginine and proline metabolism; Pyruvate metabolism; Vitamin B6 metabolism
